Organism: Mucuna pruriens. Proteins placed by automatic annotation (unreviewed entries).

Other members. Genes: BIO2 (CR513_47183, A0A371F4K9), BIO3-BIO1 (CR513_37200, A0A371FUV9)

Pathway: biotin biosynthesis (cofactor biosynthesis) in Mucuna pruriens.
